A KEGG organism pathway
Organism: Actibacterium sp. EMB200-NS6 (Prokaryotes > Bacteria > Alphaproteobacteria > Actibacterium)
Derived from the reference map by orthology, which does not show that the pathway is active here.
Only part of this genome's gene assignments is listed here.

## Reactions
- L-Glutamate => L-Glutamyl 5-phosphate. ATP + L-Glutamate <=> ADP + L-Glutamyl 5-phosphate (R00239, EC 2.7.2.11). Catalysed by glutamate 5-kinase: TQ29_09495.
- L-Glutamyl 5-phosphate => L-Glutamate 5-semialdehyde. L-Glutamate 5-semialdehyde + Orthophosphate + NADP+ <=> L-Glutamyl 5-phosphate + NADPH + H+ (R03313, EC 1.2.1.41). Catalysed by glutamate-5-semialdehyde dehydrogenase: proA (TQ29_09490).

Name of this pathway: Carbapenem biosynthesis - Actibacterium sp. EMB200-NS6
KEGG pathway con00332
Class: Metabolism > Biosynthesis of other secondary metabolites
